Organism: Kitasatospora xanthocidica. Proteins placed by automatic annotation (unreviewed entries).

Sub-pathway: 7,8-dihydroneopterin triphosphate from GTP
Step 1 of 1: GTP cyclohydrolase I (EC 3.5.4.16). Genes: DR950_11295 (A0A372ZSV7), folE (DR950_26640, A0A372ZZT8), folE (DR950_33760, A0A373A1P8), folE (DR950_05565, A0A373A511), DR950_07090 (A0A373A554)
  GTP + H2O = 7,8-dihydroneopterin 3'-triphosphate + formate + H(+) [RHEA:17473]

Pathway: 7,8-dihydroneopterin triphosphate biosynthesis (cofactor biosynthesis) in Kitasatospora xanthocidica.
